Organism: Senna tora. Proteins placed by automatic annotation (unreviewed entries).

Sub-pathway: malonyl-CoA from acetyl-CoA
Step 1 of 1: biotin carboxylase (EC 6.3.4.14). Genes: G2W53_026022 (A0A834WFB1)
  N(6)-biotinyl-L-lysyl-[protein] + hydrogencarbonate + ATP = N(6)-carboxybiotinyl-L-lysyl-[protein] + ADP + phosphate + H(+) [RHEA:13501]
Step 1 of 1: biotin carboxylase (EC 6.3.4.14); acetyl-CoA carboxylase (EC 6.4.1.2). Genes: G2W53_030908 (A0A834T7B9), G2W53_012245 (A0A834WPK9), G2W53_011486 (A0A835CF94)
  N(6)-biotinyl-L-lysyl-[protein] + hydrogencarbonate + ATP = N(6)-carboxybiotinyl-L-lysyl-[protein] + ADP + phosphate + H(+) [RHEA:13501]
  hydrogencarbonate + acetyl-CoA + ATP = malonyl-CoA + ADP + phosphate + H(+) [RHEA:11308]
Step 1 of 1: acetyl-CoA carboxytransferase (EC 2.1.3.15). Genes: accD (A0A159BH58), G2W53_016739 (A0A834WJK0), G2W53_002313 (A0A834XHB9)
  N(6)-carboxybiotinyl-L-lysyl-[protein] + acetyl-CoA = N(6)-biotinyl-L-lysyl-[protein] + malonyl-CoA [RHEA:54728]

Pathway: malonyl-CoA biosynthesis (lipid metabolism) in Senna tora.
